Anaplerotic Reactions in Bacillus badius SGD V 25
Subsystem of EMBL GEMs Bacillus badius SGD V 25, a genome-scale metabolic model of Bacillus badius SGD V 25. It holds 6 reactions and 8 genes.
The model file names no subsystems; reactions are grouped by the subsystem or pathway that their identifiers have in BiGG, VMH, KEGG or MetaCyc, so a group may be only a fragment of its pathway.

- Isocitrate -> Glyoxylate + Succinate in the cytosol. Isocitrate lyase (EC 4.1.3.1), encoded by aceA.
- Acetyl-CoA + Glyoxylate + H2O -> CoA + H+ + L-Malate in the cytosol. Malate synthase (EC 2.3.3.9), encoded by B1A98_RS00900.
- L-Malate + NAD+ -> CO2 + NADH + Pyruvate in the cytosol. Malic enzyme (NAD) (EC 1.1.1.39), encoded by ystJ.
- L-Malate + NADP+ -> CO2 + NADPH + Pyruvate in the cytosol. Malic enzyme (NADP) (EC 1.1.1.40), encoded by ystJ or B1A98_RS00925.
- H2O + Diphosphate -> H+ + 2 Phosphate in the cytosol. Inorganic diphosphatase (EC 3.6.1.1), encoded by B1A98_RS04055 or B1A98_RS13735 or B1A98_RS11100.
- ATP + Oxaloacetate -> ADP + CO2 + Phosphoenolpyruvate in the cytosol. Phosphoenolpyruvate carboxykinase (EC 4.1.1.49), encoded by pckA.

Genes: aceA, B1A98_RS00900, ystJ, B1A98_RS00925, B1A98_RS04055, B1A98_RS13735, B1A98_RS11100, pckA